L-proline degradation into L-glutamate in Galbula dea

Class: Amino-acid degradation. Proteins placed by automatic annotation (unreviewed entries).

Sub-pathway: L-glutamate from L-proline
Step 2 of 2: L-glutamate gamma-semialdehyde dehydrogenase (EC 1.2.1.88). Genes: Aldh4a1 (GALDEA_R09334, A0A7K9SP40)
  L-glutamate 5-semialdehyde + NAD(+) + H2O = L-glutamate + NADH + 2 H(+) [RHEA:30235]
